Fatty acid biosynthesis in Brevibacterium aurantiacum

Class: Lipid metabolism. Proteins placed by automatic annotation (unreviewed entries).

Member: beta-ketoacyl-[acyl-carrier-protein] synthase III (EC 2.3.1.180). Genes: fabH (BAUR9175_03062, A0A1D7W3J2), fabH (FO013_05565, A0A556CJS3)
  malonyl-[ACP] + acetyl-CoA + H(+) = 3-oxobutanoyl-[ACP] + CO2 + CoA [RHEA:12080]
Member: beta-ketoacyl-[acyl-carrier-protein] synthase I (EC 2.3.1.41); beta-ketoacyl-[acyl-carrier-protein] synthase II (EC 2.3.1.179). Genes: BAUR9175_03060 (A0A2A3ZCW2), FO013_05555 (A0A556CJQ7)
  a fatty acyl-[ACP] + malonyl-[ACP] + H(+) = a 3-oxoacyl-[ACP] + holo-[ACP] + CO2 [RHEA:22836]
  (9Z)-hexadecenoyl-[ACP] + malonyl-[ACP] + H(+) = 3-oxo-(11Z)-octadecenoyl-[ACP] + holo-[ACP] + CO2 [RHEA:55040]
Other members. Genes: acpP (BAUR9175_03061, A0A1D7W3Q7), acpP (FO013_05560, A0A556CJR6)
